Carbohydrate-active enzymes of one genome, by CAZy family (locus or protein name [GenBank protein]).
Glycoside Hydrolases (GH) in 20 proteins; GlycosylTransferases (GT) in 42 proteins; Carbohydrate Esterases (CE) in 2 proteins; Carbohydrate-Binding Modules (CBM) in 8 proteins

GH2
  LMS44_04900 [UEQ05209.1]
GH3
  LMS44_12395 (NagZ) [UEQ02103.1]
GH13
  LMS44_13705 [UEQ02350.1]
  LMS44_07155 [UEQ05634.1]
  LMS44_13735 [UEQ06602.1]
GH23
  LMS44_08500 [UEQ05896.1]
  LMS44_17730 (MltF) [UEQ03104.1]
  LMS44_18305 [UEQ03216.1]
GH23+CBM50
  LMS44_11840 [UEQ06518.1]
GH31
  LMS44_04880 [UEQ05205.1]
GH43+CBM91
  LMS44_19035 [UEQ03348.1]
GH73
  LMS44_00455 (FlgJ) [UEQ04366.1]
GH103
  LMS44_12965 (MltB) [UEQ02210.1]
  LMS44_14905 [UEQ02575.1]
GH104
  LMS44_11620 [UEQ06481.1]
GH186
  LMS44_06025 [UEQ05424.1]
  LMS44_02820 [UEQ04812.1]
GHnc
  LMS44_20055 [UEQ03546.1]
  LMS44_08990 (MltG) [UEQ05991.1]
  LMS44_12960 [UEQ02209.1]
GT2
  LMS44_09980 [UEQ06177.1]
  LMS44_00065 [UEQ04298.1]
  LMS44_09970 [UEQ06175.1]
  LMS44_02540 [UEQ04757.1]
  LMS44_06975 [UEQ05600.1]
  LMS44_09975 [UEQ06176.1]
  LMS44_07635 [UEQ05728.1]
  LMS44_02825 (MdoH) [UEQ04813.1]
  LMS44_09995 [UEQ06180.1]
  LMS44_07655 [UEQ05732.1]
GT2+GT2
  LMS44_07645 [UEQ05730.1]
GT2+GTnc
  LMS44_07550 [UEQ05711.1]
GT4
  LMS44_09960 [UEQ06173.1]
  LMS44_15130 [UEQ02614.1]
  LMS44_06990 [UEQ05603.1]
  LMS44_07020 [UEQ05609.1]
  LMS44_07575 [UEQ05716.1]
  LMS44_18910 [UEQ03327.1]
  LMS44_05995 [UEQ05420.1]
  LMS44_01280 [UEQ04522.1]
  LMS44_07580 [UEQ05717.1]
  LMS44_06410 [UEQ05497.1]
  LMS44_15295 [UEQ02646.1]
  LMS44_00060 [UEQ04297.1]
  LMS44_00070 [UEQ04299.1]
  LMS44_03150 [UEQ04875.1]
GT4+GT4
  LMS44_07000 [UEQ05605.1]
GT8
  LMS44_00075 [UEQ04300.1]
GT9
  LMS44_00090 [UEQ04303.1]
  LMS44_00045 (WaaF) [UEQ04294.1]
GT19
  LMS44_02440 (LpxB) [UEQ04737.1]
GT28
  LMS44_08805 (MurG) [UEQ05956.1]
GT30
  LMS44_00100 (WaaA) [UEQ04305.1]
GT51
  LMS44_03440 [UEQ04930.1]
  LMS44_16605 (MtgA) [UEQ02893.1]
GT81
  LMS44_07095 [UEQ05622.1]
GT107+GT107
  LMS44_07745 [UEQ05750.1]
GT119
  LMS44_12970 (RodA) [UEQ02211.1]
  LMS44_08800 (FtsW) [UEQ05955.1]
GT121
  LMS44_09900 [UEQ06161.1]
  LMS44_00080 [UEQ04301.1]
CE4
  LMS44_17320 (PuuE) [UEQ03031.1]
CE11
  LMS44_08835 (LpxC) [UEQ05961.1]
CBM35+CBM35+CBM35+CBM6+CBM6+CBM6+CBM6
  LMS44_00715 [UEQ04417.1]
CBM50
  LMS44_16760 [UEQ02924.1]
  LMS44_08420 [UEQ05881.1]
CBM50+CBM50
  LMS44_11025 [UEQ06579.1]
CBM57
  LMS44_07830 [UEQ05766.1]

The entry described above is Halomonas profundus 13.